# miR-122-5p (seed GGAGUGU)

Organism: Macaca mulatta
Source: TargetScanHuman 8.0
Method: default predictions from seed matches in 3' UTRs; a lower score predicts stronger repression; sites lie in this species' sequence aligned to the human 3' UTR, and genes are matched by the human symbol

Members: mml-miR-122a-5p UGGAGUGUGACAAUGGUGUUUG

Cumulative weighted context++ score -0.4 or lower (30):
- SLC41A1 (solute carrier family 41 member 1)
- P4HA1 (prolyl 4-hydroxylase subunit alpha 1)
- DUSP4 (dual specificity phosphatase 4)
- NPEPPS (aminopeptidase puromycin sensitive)
- NHEJ1 (non-homologous end joining factor 1)
- CLIC5 (chloride intracellular channel 5)
- PIGS (phosphatidylinositol glycan anchor biosynthesis class S)
- SLC25A34 (solute carrier family 25 member 34)
- RIMS1 (regulating synaptic membrane exocytosis 1)
- EPO (erythropoietin)
- SLC52A2 (solute carrier family 52 member 2)
- ALDOA (aldolase, fructose-bisphosphate A)
- CCNG1 (cyclin G1)
- PDK4 (pyruvate dehydrogenase kinase 4)
- CTDNEP1 (CTD nuclear envelope phosphatase 1)
- NICN1 (nicolin 1, tubulin polyglutamylase complex subunit)
- AC002451.1
- ST6GALNAC4 (ST6 N-acetylgalactosaminide alpha-2,6-sialyltransferase 4)
- FUNDC2 (FUN14 domain containing 2)
- ADGRB2 (adhesion G protein-coupled receptor B2)
- MASP1 (MBL associated serine protease 1)
- HOXC12 (homeobox C12)
- CLIC4 (chloride intracellular channel 4)
- ZNF827 (zinc finger protein 827)
- G6PC3 (glucose-6-phosphatase catalytic subunit 3)
- PIP4K2A (phosphatidylinositol-5-phosphate 4-kinase type 2 alpha)
- RNF7 (ring finger protein 7)
- FOXK2 (forkhead box K2)
- CLIC1 (chloride intracellular channel 1)
- ARL2 (ADP ribosylation factor like GTPase 2)

Score from -0.4 to -0.2 (72):
ADAM10 ADSS2 AKAP10 ANKRD13C ARFGEF1 BRPF1 C20orf112 CALM3 CANX CCAR1 CCNYL1 CD320 CEPT1 CFAP97D1 CHMP3 CPEB1 CS CTDSPL CTNND2 DAND5 DPP8 DUSP2 EVI5L FKBP5 FOXO3
FOXP2 GALNTL6 GNPDA1 GRAMD2B GRHL2 GZMK H1-0 HECTD3 HIF3A HNRNPU IGSF5 KCNJ13 KIF5B LRP10 MAF1 MEIS2 MIPOL1 MMGT1 NOD2 NPAS3 NT5C3A OAZ1 OCLN PEG10 PLAG1
POGLUT3 PPIP5K1 RALY RNF103-CHMP3 RP11-181C3.1 SLC25A29 SLC25A51 SLC39A8 SLC7A1 SLC9A6 SMARCD1 SORT1 SPRY2 SSR2 STIM2 SUCLA2 TBC1D10B TBR1 TEAD3 UBE2G1 USP53 ZNF668

Score weaker than -0.2, or not scored (120):
ACP1, SATB1, CDC42BPB, SLC4A8, CTDSPL2, CCDC9, SMYD4, MOSPD1, CADM2, PLXNA2, AC137932.1, PITX2, NEGR1, POMT2, NFAT5, LUZP1, WDR55, LRATD1, MLLT1, NIT1, DDR2, MEF2D, LMNB2, EVC, RRAGC,
CBL, NAA50, BRWD1, CREB1, CLCN6, SP2, TFDP2, GATAD2B, SORCS1, STRN, LARP4B, KDM2A, BOD1L2, USP46, OTUD7B, PCDH7, ESR1, GPR107, PAK3, PLEKHO1, GALNT1, GIT1, MGAT5, STX16, ZBTB41,
NHSL2, ZNF703, TP53, DEDD, ECE2, DLAT, G3BP2, NOCT, BACH2, KLHL18, RBM47, C18H18orf32, SLC29A4, DICER1, ATP6V1H, GREM2, FGF1, IL1RN, CRY2, STN1, ARHGAP32, IL18BP, PXMP4, CCDC97, STK24,
NDRG3, BEST1, ERBB4, SPOCK2, MAP3K12, FOXP4, SERP1, TFE3, RGMA, LAMC1, CCDC6, SUSD6, POLR3D, G6PC1, CDC25A, BHLHE41, SOX6, SLC13A5, TBC1D22B, VAMP3, SESN2, FOXP1, PDE7A, RASSF5, MBNL1,
PIGV, RPL17-C18orf32, PTPRB, HNF1A, LRRC14, EGLN3, IHH, MRRF, RAD21, XIAP, MYO9A, GCNT4, CALCOCO1, RIMKLA, AGO1, SLC12A6, SNX13, HHIP, PKM, DLG2
